A KEGG organism pathway
Organism: Callithrix jacchus (white-tufted-ear marmoset) (Eukaryotes > Animals > Mammals > Primates)
Genes are placed on KEGG's reference pathway by orthology. The organism may not use every step.

Interactions and regulation (reference wiring, genes placed by orthology)
* Calcium cation activates CASR.
* CASR activates GNAI1/GNAI2/GNAI3 and GNAQ/GNA11.
* GNAI1/GNAI2/GNAI3 inhibits ADCY1 group (ADCY1, ADCY2, ADCY3, ADCY4, ADCY5, ADCY6, ADCY7, ADCY8, ADCY9).
* ADCY1 group activates 3',5'-Cyclic AMP.
* GNAQ/GNA11 activates PLCB2 group (PLCB2, PLCB3, PLCB1, PLCB4).
* PLCB2 group activates D-myo-Inositol 1,4,5-trisphosphate.
* D-myo-Inositol 1,4,5-trisphosphate activates ITPR1/ITPR2/100390843 [ITPR3].
* GCM2/GCM1/100389912 [GCM] induces expression of PTH.
* MAFB induces expression of PTH.
* GATA3 induces expression of PTH.
* SP1 induces expression of PTH.
* FGF23 activates FGFR1.
* FGFR1 binds KL.
* Calcitriol activates VDR.
* VDR represses expression of PTH.
* MAPK1/MAPK3 activates EGR1.
* EGR1 represses expression of PTH.
* The complex of FGFR1 + KL indirectly activates MAPK1/MAPK3.
* MAPK1/MAPK3 activates SGK1 by phosphorylation.
* MAPK1/MAPK3 indirectly inhibits CYP27B1.
* MAPK1/MAPK3 indirectly activates CYP24A1.
* SGK1 activates WNK4 group (WNK4, WNK2, WNK1, WNK3) and NHERF1 by phosphorylation.
* WNK4 group activates TRPV5 and STK39/OXSR1 by phosphorylation.
* STK39/OXSR1 activates SLC12A3 by phosphorylation.
* Calcium cation activates PRKCA/PRKCB/PRKCG.
* PRKCA/PRKCB/PRKCG activates TRPV5 and NHERF1 by phosphorylation.
* SLC34A3/SLC34A2/SLC34A1 binds NHERF1.
* PTH activates PTH1R.
* PTH1R activates ARRB1/ARRB2, GNAQ/GNA11, GNAS/103787209 [GNAS], GNA12/GNA13 and GNAI1/GNAI2/GNAI3.
* PLCB2 group activates Diacylglycerol.
* Diacylglycerol activates PRKCA/PRKCB/PRKCG.
* GNA12/GNA13 activates ARHGEF1/ARHGEF11/AKAP13.
* ARHGEF1/ARHGEF11/AKAP13 activates RHOA/100404129 [RHOA].
* RHOA/100404129 [RHOA] activates PLD2/PLD1.
* GNAS/103787209 [GNAS] activates ADCY1 group.
* 3',5'-Cyclic AMP activates PRKACG group (PRKACG, PRKACA, PRKACB, 100407753 [PKA], 100408115 [PKA], 100409206 [PKA], 118151333 [PKA]).
* PRKACG group indirectly activates CYP27B1.
* PRKACG group indirectly inhibits CYP24A1 and MEF2A/MEF2C/MEF2D.
* PRKACG group activates TRPV5, NHERF1, NACA/103793650 [EGD2], CREB1 group (CREB1, ATF2, CREB3L3, CREB3L1, CREB3, CREB3L2, CREB3L4, ATF4, CREB5, ATF6B) and RUNX2 by phosphorylation.
* PRKACG group indirectly induces expression of NR4A2.
* NR4A2 induces expression of FGF23.
* MEF2A/MEF2C/MEF2D induces expression of SOST.
* RUNX2 induces expression of MMP13.
* CREB1 group induces expression of TNFSF11, BCL2, CDKN1A and FOS.
* ARRB1/ARRB2 activates ARAF/BRAF/RAF1.
* ARAF/BRAF/RAF1 activates MAP2K1 by phosphorylation.
* MAP2K1 activates MAPK1/MAPK3 by phosphorylation.
* GNAI1/GNAI2/GNAI3 activates MMP14 group (MMP14, MMP15, MMP16, MMP17, MMP24, MMP25).
* MMP14 group activates HBEGF.
* HBEGF activates EGFR.
* EGFR indirectly activates MAPK1/MAPK3.
* PTHLH activates PTH1R.
* The complex of NACA/103793650 [EGD2] + JUND induces expression of BGLAP and LRP6/LRP5.
* FOS binds RUNX2.

Genes
* PLD2 (100391217): phospholipase D2 isoform X1 [K01115; EC 3.1.4.4]
* PLD1 (100397093): phospholipase D1 isoform X1 [K01115; EC 3.1.4.4]
* BCL2 (100408947): apoptosis regulator Bcl-2 [K02161]
* PRKCA (100391814): protein kinase C alpha type [K02677; EC 2.7.11.13]
* LRP6 (100389922): low-density lipoprotein receptor-related protein 6 isoform X1 [K03068]
* LRP5 (100406268): low-density lipoprotein receptor-related protein 5 isoform X1 [K03068]
* NACA (100395704): nascent polypeptide-associated complex subunit alpha [K03626]
* 103793650: nascent polypeptide-associated complex subunit alpha [K03626]
* PRKACG (100392123): LOW QUALITY PROTEIN: cAMP-dependent protein kinase catalytic subunit gamma [K04345; EC 2.7.11.11]
* PRKACA (100400737): LOW QUALITY PROTEIN: cAMP-dependent protein kinase catalytic subunit alpha [K04345; EC 2.7.11.11]
* PRKACB (100407692): cAMP-dependent protein kinase catalytic subunit beta isoform X1 [K04345; EC 2.7.11.11]
* 100407753: cAMP-dependent protein kinase catalytic subunit alpha [K04345; EC 2.7.11.11]
* 100408115: cAMP-dependent protein kinase catalytic subunit gamma-like [K04345; EC 2.7.11.11]
* 100409206: cAMP-dependent protein kinase catalytic subunit gamma-like [K04345; EC 2.7.11.11]
* 118151333: cAMP-dependent protein kinase catalytic subunit alpha-like [K04345; EC 2.7.11.11]
* GNA12 (100387912): guanine nucleotide-binding protein subunit alpha-12 [K04346]
* EGFR (100412158): epidermal growth factor receptor isoform X1 [K04361; EC 2.7.10.1]
* FGFR1 (100390192): fibroblast growth factor receptor 1 isoform X5 [K04362; EC 2.7.10.1]
* BRAF (100403091): serine/threonine-protein kinase B-raf isoform X2 [K04365; EC 2.7.11.1]
* RAF1 (100415300): RAF proto-oncogene serine/threonine-protein kinase isoform X1 [K04366; EC 2.7.11.1]
* MAP2K1 (100387394): dual specificity mitogen-activated protein kinase kinase 1 isoform X1 [K04368; EC 2.7.12.2]
* MAPK1 (100400700): mitogen-activated protein kinase 1 [K04371; EC 2.7.11.24]
* MAPK3 (100404815): mitogen-activated protein kinase 3 [K04371; EC 2.7.11.24]
* ATF4 (100392193): cyclic AMP-dependent transcription factor ATF-4 [K04374]
* FOS (100390054): protein c-Fos [K04379]
* ARRB1 (100385378): beta-arrestin-1 isoform X1 [K04439]
* ARRB2 (100387113): beta-arrestin-2 [K04439]
* JUND (103789824): transcription factor JunD [K04449]
* ATF2 (100414156): cyclic AMP-dependent transcription factor ATF-2 [K04450]
* MEF2C (100413265): myocyte-specific enhancer factor 2C isoform X1 [K04454]
* RHOA (100393236): transforming protein RhoA [K04513]
* 100404129: transforming protein RhoA-like [K04513]
* PTH1R (100402780): parathyroid hormone receptor 1 [K04585]
* CASR (100406413): extracellular calcium-sensing receptor [K04612]
* GNAI1 (100388113): guanine nucleotide-binding protein G(i) subunit alpha-1 [K04630]
* GNAI2 (100404474): guanine nucleotide-binding protein G(i) subunit alpha-2 isoform X1 [K04630]
* GNAI3 (100405745): guanine nucleotide-binding protein G(i) subunit alpha-3 isoform X1 [K04630]
* GNAS (100408515): guanine nucleotide-binding protein G(s) subunit alpha isoforms XLas isoform X2 [K04632]
* 103787209: guanine nucleotide-binding protein G(s) subunit alpha [K04632]
* GNAQ (100403006): guanine nucleotide-binding protein G(q) subunit alpha isoform X2 [K04634]
* GNA11 (100386734): guanine nucleotide-binding protein subunit alpha-11 isoform X1 [K04635]
* GNA13 (100394016): guanine nucleotide-binding protein subunit alpha-13 isoform X1 [K04639]
* SP1 (100407824): transcription factor Sp1 isoform X3 [K04684]
* ITPR1 (100385763): inositol 1,4,5-trisphosphate receptor type 1 [K04958]
* ITPR2 (118144170): inositol 1,4,5-trisphosphate receptor type 2 isoform X1 [K04959]
* 100390843: inositol 1,4,5-trisphosphate receptor type 3 isoform X1 [K04960]
* TRPV5 (100392581): transient receptor potential cation channel subfamily V member 5 [K04974]
* PTH (100398037): parathyroid hormone [K05261]
* TNFSF11 (100401379): tumor necrosis factor ligand superfamily member 11 [K05473]
* PLCB2 (100386921): 1-phosphatidylinositol 4,5-bisphosphate phosphodiesterase beta-2 isoform X1 [K05858; EC 3.1.4.11]
* PLCB3 (100400803): 1-phosphatidylinositol 4,5-bisphosphate phosphodiesterase beta-3 isoform X1 [K05858; EC 3.1.4.11]
* PLCB1 (100409716): 1-phosphatidylinositol 4,5-bisphosphate phosphodiesterase beta-1 isoform X1 [K05858; EC 3.1.4.11]
* PLCB4 (100410075): 1-phosphatidylinositol 4,5-bisphosphate phosphodiesterase beta-4 isoform X3 [K05858; EC 3.1.4.11]
* CREB1 (100407681): cyclic AMP-responsive element-binding protein 1 isoform X1 [K05870]
* CDKN1A (100894215): cyclin-dependent kinase inhibitor 1 [K06625]
* CYP24A1 (100393283): 1,25-dihydroxyvitamin D(3) 24-hydroxylase, mitochondrial [K07436; EC 1.14.15.16]
* CYP27B1 (100388588): 25-hydroxyvitamin D-1 alpha hydroxylase, mitochondrial [K07438; EC 1.14.15.18]
* MMP14 (100389088): matrix metallopeptidase 14 [K07763; EC 3.4.24.80]
* MMP13 (100396943): collagenase 3 [K07994; EC 3.4.24.-]
* MMP15 (100387809): matrix metalloproteinase-15 [K07995; EC 3.4.24.-]
* MMP16 (100403505): matrix metalloproteinase-16 isoform X1 [K07996; EC 3.4.24.-]
* MMP17 (100402982): matrix metalloproteinase-17 isoform X1 [K07997; EC 3.4.24.-]
* MMP24 (100395310): matrix metalloproteinase-24 isoform X1 [K08002; EC 3.4.24.-]
* MMP25 (100400805): matrix metalloproteinase-25 isoform X1 [K08003; EC 3.4.24.-]
* ADCY1 (100394265): adenylate cyclase type 1 [K08041; EC 4.6.1.1]
* ADCY2 (100385658): adenylate cyclase type 2 [K08042; EC 4.6.1.1]
* ADCY3 (100415165): adenylate cyclase type 3 isoform X1 [K08043; EC 4.6.1.1]
* ADCY4 (100415141): adenylate cyclase type 4 isoform X1 [K08044; EC 4.6.1.1]
* ADCY5 (100412782): adenylate cyclase type 5 isoform X1 [K08045; EC 4.6.1.1]
* ADCY6 (100406617): adenylate cyclase type 6 isoform X1 [K08046; EC 4.6.1.1]
* ADCY7 (100404620): adenylate cyclase type 7 isoform X1 [K08047; EC 4.6.1.1]
* ADCY8 (100404484): adenylate cyclase type 8 isoform X1 [K08048; EC 4.6.1.1]
* ADCY9 (100405403): adenylate cyclase type 9 isoform X2 [K08049; EC 4.6.1.1]
* HBEGF (100392997): proheparin-binding EGF-like growth factor [K08523]
* RXRA (100407498): retinoic acid receptor RXR-alpha isoform X1 [K08524]
* RXRB (100414004): retinoic acid receptor RXR-beta isoform X2 [K08525]
* RXRG (100386851): retinoic acid receptor RXR-gamma isoform X1 [K08526]
* VDR (100399941): vitamin D3 receptor isoform X1 [K08539]
* NR4A2 (100409975): nuclear receptor subfamily 4 group A member 2 isoform X4 [K08558]
* STK39 (100395832): STE20\/SPS1-related proline-alanine-rich protein kinase isoform X1 [K08835; EC 2.7.11.1]
* OXSR1 (100413517): serine\/threonine-protein kinase OSR1 isoform X1 [K08835; EC 2.7.11.1]
* ARAF (100387961): serine/threonine-protein kinase A-Raf isoform X1 [K08845; EC 2.7.11.1]
* WNK4 (100391940): serine/threonine-protein kinase WNK4 isoform X6 [K08867; EC 2.7.11.1]
* WNK2 (100397811): serine/threonine-protein kinase WNK2 isoform X24 [K08867; EC 2.7.11.1]
* WNK1 (100403217): serine/threonine-protein kinase WNK1 isoform X1 [K08867; EC 2.7.11.1]
* WNK3 (100407786): LOW QUALITY PROTEIN: serine/threonine-protein kinase WNK3 [K08867; EC 2.7.11.1]
* MAFB (100396754): transcription factor MafB [K09036]
* CREB5 (100392579): cyclic AMP-responsive element-binding protein 5 isoform X6 [K09047]
* CREB3L3 (100394351): cyclic AMP-responsive element-binding protein 3-like protein 3 [K09048]
* CREB3L1 (100406635): cyclic AMP-responsive element-binding protein 3-like protein 1 isoform X1 [K09048]
* CREB3 (100408954): cyclic AMP-responsive element-binding protein 3 isoform X1 [K09048]
* CREB3L2 (100409637): cyclic AMP-responsive element-binding protein 3-like protein 2 isoform X1 [K09048]
* CREB3L4 (100411140): cyclic AMP-responsive element-binding protein 3-like protein 4 [K09048]
* ATF6B (100411862): cyclic AMP-dependent transcription factor ATF-6 beta isoform X1 [K09049]
* EGR1 (100406530): early growth response 1 [K09203]
* MEF2A (100399429): myocyte-specific enhancer factor 2A isoform X6 [K09260]
* MEF2D (100406906): myocyte-specific enhancer factor 2D isoform X1 [K09262]
* RUNX2 (100406564): runt-related transcription factor 2 isoform X1 [K09278]
* ARHGEF1 (100409602): LOW QUALITY PROTEIN: rho guanine nucleotide exchange factor 1 [K12330]
* ARHGEF11 (100389507): rho guanine nucleotide exchange factor 11 isoform X5 [K12331]
* PDE4B (100389557): cAMP-specific 3',5'-cyclic phosphodiesterase 4B isoform X2 [K13293; EC 3.1.4.53]
* PDE4D (100406670): cAMP-specific 3',5'-cyclic phosphodiesterase 4D isoform X1 [K13293; EC 3.1.4.53]
* PDE4C (100408139): cAMP-specific 3',5'-cyclic phosphodiesterase 4C isoform X2 [K13293; EC 3.1.4.53]
* PDE4A (100409350): cAMP-specific 3',5'-cyclic phosphodiesterase 4A isoform X1 [K13293; EC 3.1.4.53]
* SGK1 (100389266): serine/threonine-protein kinase Sgk1 isoform X3 [K13302; EC 2.7.11.1]
* NHERF1 (100415587): Na(+)/H(+) exchange regulatory cofactor NHE-RF1 isoform X2 [K13365]
* SLC12A3 (100409101): solute carrier family 12 (sodium/chloride transporter), member 3 [K14426]
* SLC34A3 (100395159): solute carrier family 34 (sodium-dependent phosphate cotransporter) [K14683]
* SLC34A2 (100408243): solute carrier family 34 (sodium-dependent phosphate cotransporter) [K14683]
* SLC34A1 (100413625): solute carrier family 34 (sodium-dependent phosphate cotransporter) [K14683]
* KL (100390871): klotho [K14756; EC 3.2.1.31]
* AKAP13 (100390018): A-kinase anchor protein 13 isoform X1 [K16529]
* SOST (103790801): LOW QUALITY PROTEIN: sclerostin [K16834]
* GATA3 (100389441): trans-acting T-cell-specific transcription factor GATA-3 isoform X1 [K17895]
* PRKCB (100410136): protein kinase C beta type isoform X1 [K19662; EC 2.7.11.13]
* PRKCG (100404028): protein kinase C gamma type isoform X1 [K19663; EC 2.7.11.13]
* 100389912: chorion-specific transcription factor GCMb [K21598]
* GCM2 (100395696): chorion-specific transcription factor GCMb [K21598]
* GCM1 (100403173): chorion-specific transcription factor GCMa [K21598]
* FGF23 (100392707): fibroblast growth factor 23 [K22428]
* PTHLH (118144154): parathyroid hormone-related protein isoform X1 [K22608]
* BGLAP (103789021): osteocalcin [K22609]

The pathway described above: Parathyroid hormone synthesis, secretion and action - Callithrix jacchus (white-tufted-ear marmoset)
KEGG pathway cjc04928
Class: Organismal Systems > Endocrine system
